# Sulfur metabolism - Litorilituus sediminis
KEGG pathway lsd00920
Organism: Litorilituus sediminis (Prokaryotes > Bacteria > other Gammaproteobacteria > Litorilituus)
Genes are placed on KEGG's reference pathway by orthology. The organism may not use every step.
Only part of this genome's gene assignments is listed here.
Class: Metabolism > Energy metabolism

## Assimilatory sulfate reduction, sulfate => H2S (module M00176, complete in this genome)
Step 1: Sulfate <=> Adenylyl sulfate. ATP + Sulfate <=> Diphosphate + Adenylyl sulfate (R00529, EC 2.7.7.4). Catalysed by sulfate adenylyltransferase subunit 1: cysN (EMK97_00535); sulfate adenylyltransferase subunit 2: cysD (EMK97_00530).
Step 2: Adenylyl sulfate => 3'-Phosphoadenylyl sulfate. ATP + Adenylyl sulfate <=> ADP + 3'-Phosphoadenylyl sulfate (R00509, EC 2.7.1.25). Catalysed by adenylylsulfate kinase: cysC (EMK97_00545).
Step 3: 3'-Phosphoadenylyl sulfate => Sulfite. Thioredoxin + 3'-Phosphoadenylyl sulfate <=> Thioredoxin disulfide + Sulfite + Adenosine 3',5'-bisphosphate (R02021, EC 1.8.4.8). Catalysed by phosphoadenosine phosphosulfate reductase: EMK97_09570.
Step 4: Sulfite <=> Hydrogen sulfide. Hydrogen sulfide + 3 NADP+ + 3 H2O <=> Sulfite + 3 NADPH + 3 H+ (R00858, EC 1.8.1.2). Catalysed by sulfite reductase (NADPH) flavoprotein alpha-component: EMK97_09580; sulfite reductase (NADPH) hemoprotein beta-component: cysI (EMK97_09575).

## Cysteine biosynthesis, serine => cysteine (module M00021, complete in this genome)
Step 1: L-Serine => O-Acetyl-L-serine. L-Serine + Acetyl-CoA <=> O-Acetyl-L-serine + CoA (R00586, EC 2.3.1.30). Catalysed by serine O-acetyltransferase: cysE (EMK97_06700).
Step 2: O-Acetyl-L-serine + Hydrogen sulfide => L-Cysteine. O-Acetyl-L-serine + Hydrogen sulfide <=> L-Cysteine + Acetate (R00897, EC 2.5.1.47). Catalysed by cysteine synthase: cysK (EMK97_00680), cysK (EMK97_08275).

## Further reactions
3-(Methylthio)propanoyl-CoA => 3-(Methylthio)acryloyl-CoA. 3-(Methylthio)propanoyl-CoA + Acceptor <=> 3-(Methylthio)acryloyl-CoA + Reduced acceptor (R11130, EC 1.3.99.41). Catalysed by 3-(methylsulfanyl)propanoyl-CoA dehydrogenase: EMK97_00740, EMK97_06295, EMK97_14105.
3'-Phosphoadenylyl sulfate => Adenylyl sulfate. 3'-Phosphoadenylyl sulfate + H2O <=> Adenylyl sulfate + Orthophosphate (R00508, EC 3.1.3.7). Catalysed by 3'(2'), 5'-bisphosphate nucleotidase: cysQ (EMK97_09355).
O-Succinyl-L-homoserine + Hydrogen sulfide => Succinate + L-Homocysteine. O-Succinyl-L-homoserine + Hydrogen sulfide <=> L-Homocysteine + Succinate (R01288, EC 2.5.1.48). Catalysed by cystathionine gamma-synthase: metB (EMK97_09225).
Thiosulfate => Sulfite. Thiosulfate + Cyanide ion <=> Sulfite + Thiocyanate (R01931, EC 2.8.1.1). Catalysed by thiosulfate sulfurtransferase: glpE (EMK97_10765).
L-Homoserine => O-Succinyl-L-homoserine. Succinyl-CoA + L-Homoserine <=> CoA + O-Succinyl-L-homoserine (R01777, EC 2.3.1.46). Catalysed by homoserine O-succinyltransferase/O-acetyltransferase: EMK97_06875.

## Modules complete in this genome
Cysteine biosynthesis, serine => cysteine (M00021)
Assimilatory sulfate reduction, sulfate => H2S (M00176)
